Shewanella oneidensis MR-1: enzymatic reactions outside pathways, EC 1.3

Source: SONE211586Cyc

Reactions:
- 2-trans, 4-cis-undecadienoyl-CoA + NADPH + H+ => 3-trans-undecenoyl-CoA + NADP+ (EC 1.3.1.34; RXN-14776)
   enzyme: NADP-dependent 24-dienoyl-CoA reductase FadH, encoded by fadH (SO_2419); located in cytosol
   enzyme: 2,4-dienoyl-CoA reductase, encoded by SO_2397
- a 3,5,7,9,11,13,15-hepta-oxo-hexadecanoyl-[PKS-acp] + NADPH + H+ => 9-hydroxy-3,5,7,11,13,15-hexaoxohexadecanoyl-[PKS-acp] + NADP+ (EC 1.3.1; RXN1A0-6303)
   enzyme: oxidoreductase aldo/keto reductase family, encoded by SO_0900; located in cytosol
- H+ + trans-Δ2, cis-Δ4-decadienoyl-CoA + NADPH => (2E)-dec-2-enoyl-CoA + NADP+ (EC 1.3.1.34; DIENOYLCOAREDUCT-RXN)
   enzyme: NADP-dependent 24-dienoyl-CoA reductase FadH, encoded by fadH (SO_2419); located in cytosol
   enzyme: 2,4-dienoyl-CoA reductase, encoded by SO_2397
- (2E,4E)-tetradecadienoyl-CoA + NADPH + H+ => 3-trans-tetradecenoyl-CoA + NADP+ (EC 1.3.1.34; RXN-14715)
   enzyme: NADP-dependent 24-dienoyl-CoA reductase FadH, encoded by fadH (SO_2419); located in cytosol
   enzyme: 2,4-dienoyl-CoA reductase, encoded by SO_2397
- a (2E,5Z)-tetradeca-2,5-dienoyl-[acp] [cytosol] + NADH [cytosol] + H+ [cytosol] => a (5Z)-tetradec-5-enoyl-[acp] [cytosol] + NAD+ [cytosol] (EC 1.3.1.9; RXN-16620)
   enzyme: enoyl acyl-carrier-protein reductase FabV, encoded by fabV (SO_1800); located in cytosol
- a (2E,4E)-2,4-dienoyl-CoA + NADPH + H+ => a (2E)-2-enoyl-CoA + NADP+ (EC 1.3.1.34; RXN-7911)
   enzyme: NADP-dependent 24-dienoyl-CoA reductase FadH, encoded by fadH (SO_2419); located in cytosol
   enzyme: 2,4-dienoyl-CoA reductase, encoded by SO_2397
- a (2E,9Z)-octadeca-2,9-dienoyl-[acp] + NADH + H+ => an oleoyl-[acp] + NAD+ (EC 1.3.1.9; RXN-16628)
   enzyme: enoyl acyl-carrier-protein reductase FabV, encoded by fabV (SO_1800); located in cytosol
- a rhodoquinol + fumarate [in] => a rhodoquinone + succinate [in] (EC 1.3.5.4; RXN-14963)
   enzyme: periplasmic fumarate reductase FccA, encoded by fccA (SO_0970); located in periplasm
- a cerotoyl-[acp] + NAD+ <=> a trans-hexacos-2-enoyl-[acp] + NADH + H+ (EC 1.3.1.9; RXN-10062)
   enzyme: enoyl acyl-carrier-protein reductase FabV, encoded by fabV (SO_1800); located in cytosol
- NAD+ + a (5Z)-dodec-5-enoyl-[acp] <=> a (2E,5Z)-dodeca-3,5-dienoyl-[acp] + NADH + H+ (EC 1.3.1.9; RXN0-2145)
   enzyme: enoyl acyl-carrier-protein reductase FabV, encoded by fabV (SO_1800); located in cytosol
- 2 S-adenosyl-L-methionine + coproporphyrinogen III <=> protoporphyrinogen IX + 2 CO2 + 2 L-methionine + 2 5'-deoxyadenosine (EC 1.3.98.3; HEMN-RXN)
   enzyme: coproporphyrinogen III oxidase oxygen-independent, encoded by SO_4520; located in cytosol
   enzyme: coproporphyrinogen III oxidase oxygen-independent HemN, encoded by hemN (SO_4730); located in cytosol
- a lignoceroyl-[acp] + NAD+ <=> a trans-tetracos-2-enoyl-[acp] + NADH + H+ (EC 1.3.1.9; RXN1G-526)
   enzyme: enoyl acyl-carrier-protein reductase FabV, encoded by fabV (SO_1800); located in cytosol
- 2-methylbutanoyl-CoA + an oxidized electron carrier <=> (E)-2-methylcrotonoyl-CoA + a reduced two electron carrier (EC 1.3.99.12; 2-MEBUCOA-FAD-RXN)
   enzyme: 2-methylbutanoyl-CoA dehydrogenase IvdC, encoded by ivdC (SO_1679); located in cytosol
- a pimeloyl-[acp] methyl ester + NAD+ <=> a (2E)-enoylpimeloyl-[acp] methyl ester + NADH + H+ (EC 1.3.1.9; RXN-11482)
   enzyme: enoyl acyl-carrier-protein reductase FabV, encoded by fabV (SO_1800); located in cytosol
- (7Z)-tetradecenoyl-CoA + an oxidized electron-transfer flavoprotein + H+ => (2E,7Z)-tetradecenoyl-CoA + a reduced electron-transfer flavoprotein (EC 1.3.8; RXN-17792)
   enzyme: acyl-CoA dehydrogenase, encoded by SO_2768; located in cytosol
   enzyme: acyl-CoA dehydrogenase FadE1, encoded by fadE1 (SO_2492); located in inner membrane
   enzyme: acyl-CoA dehydrogenase FadE2, encoded by fadE2 (SO_2536); located in cytosol
- (5Z)-tetradecenoyl-CoA + an oxidized electron-transfer flavoprotein + H+ => (2E,5Z)-tetradecenoyl-CoA + a reduced electron-transfer flavoprotein (EC 1.3.8; RXN-17783)
   enzyme: acyl-CoA dehydrogenase, encoded by SO_2768; located in cytosol
   enzyme: acyl-CoA dehydrogenase FadE1, encoded by fadE1 (SO_2492); located in inner membrane
   enzyme: acyl-CoA dehydrogenase FadE2, encoded by fadE2 (SO_2536); located in cytosol
- (7Z)-hexadecenoyl-CoA + an oxidized electron-transfer flavoprotein + H+ => (2E,7Z)-hexadecenoyl-CoA + a reduced electron-transfer flavoprotein (EC 1.3.8; RXN-17779)
   enzyme: acyl-CoA dehydrogenase, encoded by SO_2768; located in cytosol
   enzyme: acyl-CoA dehydrogenase FadE1, encoded by fadE1 (SO_2492); located in inner membrane
   enzyme: acyl-CoA dehydrogenase FadE2, encoded by fadE2 (SO_2536); located in cytosol
- an oxidized electron-transfer flavoprotein + palmitoleoyl-CoA + H+ => (2E,9Z)-hexadecenoyl-CoA + a reduced electron-transfer flavoprotein (EC 1.3.8; RXN-17788)
   enzyme: acyl-CoA dehydrogenase, encoded by SO_2768; located in cytosol
   enzyme: acyl-CoA dehydrogenase FadE1, encoded by fadE1 (SO_2492); located in inner membrane
   enzyme: acyl-CoA dehydrogenase FadE2, encoded by fadE2 (SO_2536); located in cytosol
- a behenoyl-[acp] + NAD+ <=> a (2E)-docos-2-enoyl-[acp] + NADH + H+ (EC 1.3.1.9; RXN1G-488)
   enzyme: enoyl acyl-carrier-protein reductase FabV, encoded by fabV (SO_1800); located in cytosol
- isoquinoline + an oxidized electron carrier + H2O => isoquinolin-2(1H)-one + a reduced two electron carrier (EC 1.3.99.16; 1.3.99.16-RXN)
   enzyme: aldehyde oxidase / xanthine dehydrogenase family molybdopterin cytosine dinucleotide-binding subunit, encoded by SO_3048; located in inner membrane
   enzyme: aldehyde oxidase / xanthine dehydrogenase family FeS subunit, encoded by SO_3049; located in cytosol
- an arachidoyl-[acp] + NAD+ <=> a (2E)-icos-2-enoyl-[acp] + NADH + H+ (EC 1.3.1.9; RXN1G-395)
   enzyme: enoyl acyl-carrier-protein reductase FabV, encoded by fabV (SO_1800); located in cytosol
- caldariellaquinone + succinate [in] => caldariellaquinol + fumarate [in] (EC 1.3.5.1; RXN-15378)
   enzyme: succinate dehydrogenase iron-sulfur protein SdhB, encoded by sdhB (SO_1929); located in inner membrane
   enzyme: periplasmic fumarate reductase FccA, encoded by fccA (SO_0970); located in periplasm
   enzyme: succinate dehydrogenase cytochrome b556 subunit SdhC, encoded by sdhC (SO_1927); located in inner membrane
   enzyme: quinol:fumarate reductase menaquinol-oxidizing subunit FrdC, encoded by frdC (SO_0396), frdC (SO_0397); located in inner membrane
   enzyme: succinate dehydrogenase membrane anchor subunit SdhD, encoded by sdhD (SO_4778); located in inner membrane
   enzyme: quinol:fumarate reductase FAD-binding subunit FrdA, encoded by frdA (SO_0398); located in inner membrane
   enzyme: quinol:fumarate reductase FeS subunit FrdB, encoded by frdB (SO_0399); located in inner membrane
   enzyme: succinate dehydrogenase flavoprotein subunit SdhA, encoded by sdhA (SO_1928); located in inner membrane
- oleoyl-CoA + an oxidized electron-transfer flavoprotein + H+ => (2E,9Z)-octadecenoyl-CoA + a reduced electron-transfer flavoprotein (EC 1.3.8; RXN-17775)
   enzyme: acyl-CoA dehydrogenase, encoded by SO_2768; located in cytosol
   enzyme: acyl-CoA dehydrogenase FadE1, encoded by fadE1 (SO_2492); located in inner membrane
   enzyme: acyl-CoA dehydrogenase FadE2, encoded by fadE2 (SO_2536); located in cytosol
- isovaleryl-CoA + FAD + H+ <=> 3-methylcrotonyl-CoA + FADH2 (EC 1.3.8.4; RXN-14264)
   enzyme: isovaleryl-CoA dehydrogenase LiuA, encoded by liuA (SO_1897); located in cytosol
- an oxidized electron-transfer flavoprotein + cis-vaccenoyl-CoA + H+ => (2E,11Z)-octadecenoyl-CoA + a reduced electron-transfer flavoprotein (EC 1.3.8; RXN-17784)
   enzyme: acyl-CoA dehydrogenase, encoded by SO_2768; located in cytosol
   enzyme: acyl-CoA dehydrogenase FadE1, encoded by fadE1 (SO_2492); located in inner membrane
   enzyme: acyl-CoA dehydrogenase FadE2, encoded by fadE2 (SO_2536); located in cytosol
- a (2E,7Z)-hexadeca-2,7-dienoyl-[acp] [cytosol] + NADH [cytosol] + H+ [cytosol] => a (7Z)-hexadec-7-enoyl-[acp] [cytosol] + NAD+ [cytosol] (EC 1.3.1.9; RXN-16624)
   enzyme: enoyl acyl-carrier-protein reductase FabV, encoded by fabV (SO_1800); located in cytosol
- (5Z)-dodecenoyl-CoA + an oxidized electron-transfer flavoprotein + H+ => (2E,5Z)-dodecenoyl-CoA + a reduced electron-transfer flavoprotein (EC 1.3.8; RXN-17796)
   enzyme: acyl-CoA dehydrogenase, encoded by SO_2768; located in cytosol
   enzyme: acyl-CoA dehydrogenase FadE1, encoded by fadE1 (SO_2492); located in inner membrane
   enzyme: acyl-CoA dehydrogenase FadE2, encoded by fadE2 (SO_2536); located in cytosol
- an acyl-[acyl-carrier protein] + NAD+ <=> a trans-2-enoyl-[acyl-carrier protein] + NADH + H+ (EC 1.3.1.9; 1.3.1.9-RXN)
   enzyme: enoyl acyl-carrier-protein reductase FabV, encoded by fabV (SO_1800); located in cytosol
- crotonyl-CoA + a reduced electron-transfer flavoprotein => butanoyl-CoA + an oxidized electron-transfer flavoprotein + H+ (EC 1.3.8.1; BUTYRYL-COA-DEHYDROGENASE-RXN)
   enzyme: butyryl-CoA dehydrogenase AcdS, encoded by acdS (SO_2395); located in cytosol
- a short-chain 2,3,4-saturated fatty acyl CoA + an oxidized electron-transfer flavoprotein + H+ <=> a short-chain (2E)-2-enoyl-CoA + a reduced electron-transfer flavoprotein (EC 1.3.8.1; RXN-13449)
   enzyme: butyryl-CoA dehydrogenase AcdS, encoded by acdS (SO_2395); located in cytosol
- 2-trans, 4-trans-undecadienoyl-CoA + NADPH + H+ => 3-trans-undecenoyl-CoA + NADP+ (EC 1.3.1.34; RXN-14790)
   enzyme: NADP-dependent 24-dienoyl-CoA reductase FadH, encoded by fadH (SO_2419); located in cytosol
   enzyme: 2,4-dienoyl-CoA reductase, encoded by SO_2397
- a glutaryl-[acp] methyl ester + NAD+ <=> a (2E)-enoylglutaryl-[acp] methyl ester + NADH + H+ (EC 1.3.1.9; RXN-11478)
   enzyme: enoyl acyl-carrier-protein reductase FabV, encoded by fabV (SO_1800); located in cytosol
- a (2E,4E)-2,4-dienoyl-CoA + NADPH => a (3E)-3-enoyl-CoA + NADP+ (EC 1.3.1.34; RXN-12521)
   enzyme: NADP-dependent 24-dienoyl-CoA reductase FadH, encoded by fadH (SO_2419); located in cytosol
   enzyme: 2,4-dienoyl-CoA reductase, encoded by SO_2397
